# FAM20C
Organism: Homo sapiens
Modification: phosphorylation
Evidence: text mining, prediction, high-throughput screens or automatic expansion of pathway diagrams; not curated as such by hand; the effect may be indirect
Protein name: Extracellular serine/threonine protein kinase FAM20C

Proteins and sites reported downstream:
- ENAM: Ser191 [REACH, Sparser; PMID 25789606]; Ser216 [REACH, Sparser; PMID 25789606]
- FBN1: Ser2702 [REACH, Sparser; PMID 31226403]
- HRC: Ser119 [REACH; PMID 30319456]; Ser145 [REACH; PMID 30319456]; Ser358 [REACH; PMID 30319456]; Ser431 [REACH; PMID 30319456]; Ser494 [REACH; PMID 30319456]; Ser567 [REACH; PMID 30319456]